# Cytoskeleton > microfilament network > actin polymerisation > Arp2/3 actin polymerization initiation complex > ArpC2 component

Organism: Ostreococcus lucimarinus
Source: MapMan bin assignment (Mercator4 X4, Ensembl Plants 39)

Genes assigned to this bin (1):
- OSTLU_8144 (predicted protein)

Identifier: 20.2.2.1.4
Parent bin: Cytoskeleton > microfilament network > actin polymerisation > Arp2/3 actin polymerization initiation complex
